# Cell cycle organisation > mitosis and meiosis > chromatin condensation > condensin I complex > component CAP-G

Organism: Setaria italica
Source: MapMan bin assignment (PLAZA 5.0)

Genes assigned to this bin (1):
- Seita.4G113500

Identifier: 13.3.1.2.2
Parent bin: Cell cycle organisation > mitosis and meiosis > chromatin condensation > condensin I complex
